Maturation

Organism: Selaginella moellendorffii
Source: Plant Reactome R-SMO-9675782

Inferred computationally, by protein orthology, from the curated rice pathway; names of forms and residue numbers follow that pathway's proteins.

Parent pathway: Synthesis of DNA

Steps (the source gives no order):

Step 1. Recruitment of DNA2 endonuclease
Equation: Processive complex:Okazaki fragment:Flap:RPA heterotrimer + Homologues of DNA2 → Processive complex:Okazaki fragment:Flap:RPA heterotrimer:DNA2
Compartment: nucleoplasm
Where:
  Processive complex:Okazaki fragment:Flap:RPA heterotrimer = complex of Processive complex:Okazaki fragment:Flap, RPA-C
  Processive complex:Okazaki fragment:Flap = complex of Processive complex:Okazaki fragment, Flap
  Processive complex:Okazaki fragment = complex of Processive complex, Okazaki fragment
  Processive complex = complex of DNA polymerase delta tetramer, RNA primer:DNA primer:origin duplex:PCNA homotrimer
  DNA polymerase delta tetramer = complex of Homologues of POLD1, Homologues of POLD2, LOC9648226, Ghost homologue of POLD4
  Homologues of POLD1 = any of SELMODRAFT_155333, LOC9651189
  Homologues of POLD2 = any of LOC9640238, SELMODRAFT_125908, LOC9632387, SELMODRAFT_129338
  RNA primer:DNA primer:origin duplex:PCNA homotrimer = complex of RNA primer:origin duplex:DNA primer, PCNA homotrimer
  RNA primer:origin duplex:DNA primer = complex of DNA primer, RNA primer:origin duplex:DNA polymerase alpha:primase complex
  RNA primer:origin duplex:DNA polymerase alpha:primase complex = complex of RNA primer, origin of replication, DNA polymerase alpha:primase
  DNA polymerase alpha:primase = complex of Homologues of POLA1, Homologues of POLA2, Homologues of POLA3, Ghost homologue of POLA4
  Homologues of POLA1 = any of SELMODRAFT_422725, LOC9655092, LOC9643052
  Homologues of POLA2 = any of LOC9637026, LOC9660127, SELMODRAFT_23326
  Homologues of POLA3 = any of LOC9633347, SELMODRAFT_135234
  PCNA homotrimer = complex of 3 Homologues of PCNA
  Homologues of PCNA = any of LOC9656599, LOC9638540
  RPA-C = complex of Ghost homologue of RPA3, Ghost homologue of RPA1C, Ghost homologue of RPA2C
  Homologues of DNA2 = any of LOC9656500, LOC9644866
  Processive complex:Okazaki fragment:Flap:RPA heterotrimer:DNA2 = complex of Processive complex:Okazaki fragment:Flap:RPA heterotrimer, Homologues of DNA2

Step 2. Removal of remaining Flap
Equation: Processive complex:Okazaki fragment:Remaining flap → Processive complex:nicked DNA from adjacent Okazaki fragments
Compartment: nucleoplasm
Enzyme or catalyst: Homologues of FEN1A, 5'-flap endonuclease activity
Where:
  Processive complex:Okazaki fragment:Remaining flap = complex of Okazaki fragment, Remaining Flap, origin of replication, PCNA homotrimer, DNA polymerase delta tetramer
  Processive complex:nicked DNA from adjacent Okazaki fragments = complex of origin of replication, PCNA homotrimer, DNA polymerase delta tetramer, Okazaki fragment minus Flap
  Homologues of FEN1A = any of LOC9635829, LOC9637092

Step 3. Joining of adjacent Okazaki fragments
Equation: Okazaki fragment → ligated okazaki fragment
Compartment: nucleoplasm
Enzyme or catalyst: Homologues of LIG1, DNA ligase activity (EC 6.5.1)
Where:
  Homologues of LIG1 = any of LOC9643917, LOC9651056

Participating genes (23): LOC9632387, LOC9633347, LOC9635829, LOC9637026, LOC9637092, LOC9638540, LOC9640238, LOC9643052, LOC9643917, LOC9644866, LOC9648226, LOC9651056, LOC9651189, LOC9655092, LOC9656500, LOC9656599, LOC9660127, SELMODRAFT_125908, SELMODRAFT_129338, SELMODRAFT_135234, SELMODRAFT_155333, SELMODRAFT_23326, SELMODRAFT_422725